Gtf2ird2
Organism: Rattus norvegicus (translated from human by orthology)
Identifier: A0A8I6A695

Regulation collected from pathway and interaction resources:
Signalling regulators without a cited paper, each activates Gtf2ird2: Clk2 [Wang]
A0A0G2JSI8 regulates transcription of Gtf2ird2 [HTRIdb; PMID 20610535]